Carbapenem biosynthesis - Thermotoga maritima MSB8
KEGG pathway tmw00332
Organism: Thermotoga maritima MSB8 (Prokaryotes > Bacteria > Thermotogota > Thermotoga)
Derived from the reference map by orthology, which does not show that the pathway is active here.
Class: Metabolism > Biosynthesis of other secondary metabolites

[Reactions]
L-Glutamate => L-Glutamyl 5-phosphate. ATP + L-Glutamate <=> ADP + L-Glutamyl 5-phosphate (R00239, EC 2.7.2.11). Catalysed by glutamate 5-kinase: THMA_0301.
L-Glutamyl 5-phosphate => L-Glutamate 5-semialdehyde. L-Glutamate 5-semialdehyde + Orthophosphate + NADP+ <=> L-Glutamyl 5-phosphate + NADPH + H+ (R03313, EC 1.2.1.41). Catalysed by glutamate-5-semialdehyde dehydrogenase: proA (THMA_0300).
